Organism: Vanilla planifolia
Source: MapMan bin assignment (PLAZA 5.0)

Genes assigned to this bin (3):
- HPP92_009921
- HPP92_025689
- HPP92_025838

MapMan bin: Redox homeostasis > thiol-based redox regulation > methionine sulfoxide reductase activities > methionine S-enantiomer sulfoxide reductase (MsrA)
Identifier: 10.4.4.1
Parent bin: Redox homeostasis > thiol-based redox regulation > methionine sulfoxide reductase activities
